# Aminobenzoate degradation - Massilia varians
KEGG pathway mvar00627
Organism: Massilia varians (Prokaryotes > Bacteria > Betaproteobacteria > Massilia)
Derived from the reference map by orthology, which does not show that the pathway is active here.
Class: Metabolism > Xenobiotics biodegradation and metabolism

Reactions:
Anthranilate => Anthraniloyl-CoA. ATP + Anthranilate + CoA <=> AMP + Diphosphate + Anthraniloyl-CoA (R00982, EC 6.2.1.32). Catalysed by 2-aminobenzoate-CoA ligase: MasN3_16880.
Anthraniloyl-CoA => 2-Amino-5-oxocyclohex-1-enecarbonyl-CoA. Anthraniloyl-CoA + Oxygen + 2 NADH + 2 H+ <=> 2-Amino-5-oxocyclohex-1-enecarbonyl-CoA + H2O + 2 NAD+ (R03998, EC 1.14.13.40). Catalysed by anthraniloyl-CoA monooxygenase: MasN3_32820.
Anthraniloyl-CoA => 2-Amino-5-oxocyclohex-1-enecarbonyl-CoA. Anthraniloyl-CoA + Oxygen + 2 NADPH + 2 H+ <=> 2-Amino-5-oxocyclohex-1-enecarbonyl-CoA + H2O + 2 NADP+ (R03999, EC 1.14.13.40). Catalysed by anthraniloyl-CoA monooxygenase: MasN3_32820.
Phenol => 4-Hydroxybenzoate. 4-Hydroxybenzoate <=> Phenol + CO2 (R01238, EC 4.1.1.61). Catalysed by flavin prenyltransferase: ubiX_1 (MasN3_01370).
Thiobenzamide => Thiobenzamide S-oxide. Thiobenzamide + Oxygen + NADPH + H+ <=> Thiobenzamide S-oxide + NADP+ + H2O (R07836, EC 1.14.13.-). Catalysed by monooxygenase: MasN3_28470.
Thiobenzamide S-oxide => Thiobenzamide S,S-dioxide. Thiobenzamide S-oxide + NADPH + H+ + Oxygen <=> Thiobenzamide S,S-dioxide + NADP+ + H2O (R07837, EC 1.14.13.-). Catalysed by monooxygenase: MasN3_28470.
Benzamide => Benzoate. Benzamide + H2O <=> Benzoate + Ammonia (R05590, EC 3.5.1.4). Catalysed by amidase: MasN3_34270, MasN3_36640.
3-Hydroxyaminophenol <=> Aminohydroquinone (R06988, EC 5.4.4.3). Catalysed by 3-(hydroxyamino)phenol mutase: glnA (MasN3_13780).
3-Hydroxyaminophenol <=> 4-Aminocatechol (R09284, EC 5.4.4.3). Catalysed by 3-(hydroxyamino)phenol mutase: glnA.
Links 4-Nitrobenzoate and 4-Hydroxylaminobenzoate. 4-Nitrobenzoate + 2 NADPH + 2 H+ <=> 4-Hydroxylaminobenzoate + 2 NADP+ + H2O (R13557, EC 1.7.1.-). Catalysed by 4-nitrobenzoate reductase: MasN3_41920.
